Lysine biosynthesis in Ezakiella massiliensis Marseille-P2951T

Genome GCF_900120165.1 (Tissierellia); 3 of 12 orthologous groups present.

- AbgB, N-acetyldiaminopimelate deacetylase (COG1473; EC 3.5.1.47): BQ4440_RS07345 (WP_075574642.1, 393 aa), BQ4440_RS08145 (WP_075574784.1, 389 aa)
  N-acetyl-(2S,6S)-2,6-diaminopimelate + H2O = (2S,6S)-2,6-diaminopimelate + acetate
- ARO8, 2-aminoadipate aminotransferase (COG1167; EC 2.6.1.39): BQ4440_RS04090 (WP_075574154.1, 432 aa), BQ4440_RS04490 (WP_075574227.1, 445 aa)
  L-2-aminoadipate + 2-oxoglutarate = 2-oxoadipate + L-glutamate
- Saccharopine reductase, EC 1.5.1.10 (COG1748): BQ4440_RS04900 (WP_002837538.1, 359 aa)
Not found in this genome: MetL1 (COG0527), Asd (COG0136), DapA (COG0329), DapB (COG0289), DapD (COG2171), DapF (COG0253), LysA (COG0019), LysX (COG0189), Lys2b (COG3320)
